serotonin and melatonin biosynthesis

Organism: Prunus avium
Source: SweetcherryCyc enzyme list, placed on PMN pathways by enzyme name (computationally predicted pathway/genome database)

Identifier: PWY-6030
Pathway class: Hormone, Neurotransmitter, and Signaling Molecule Biosynthesis
Evidence in the reference record: computational

Summary (from the reference record of this pathway):
Background Serotonin and melatonin are both derived from the amino acid L-tryptophan. Serotonin is a monoamine neurotransmitter found in the CNS and gut. In the CNS, it is causally involved in the regulation of mood, sleep, appetite, memory and learning [PMID 16615082]. Modulation of serotonin at synapses is the modus operandi of several classes of antidepressants. Serotonin in the periphery is expressed in the enterochromaffin cells of the gastrointestinal tract and regulates gut motility. Released from the enterochromaffin cells, it is taken up by platelets and plays a role in primary homeostasis and cell mediated immune responses [PMID 19630576]. Circulating serotonin derived from peripheral tissues is primarily metabolized in the liver to 5-hydroxyindole acetate, which is excreted in the urine, see serotonin degradation. Melatonin is a hormone regulating a number of different physiological functions including sleep induction, circadian rhythm, oxidative stress and immune response [PMID 9674691]. It is synthesized nocturnally in the pineal gland [PMID 20478436]. About this Pathway The biosynthesis of serotonin and melatonin utilize some common reactions starting from L-tryptophan. Tryptophan hydroxylase catalyzes the rate-limiting step of serotonin biosynthesis, the oxidation of L-tryptophan to 5-hydroxy-L-tryptophan [PMID 12379098]. The reaction, which occurs in the presence of molecular oxygen, requires tetrahydrobiopterin as a cofactor. Aromatic L-amino-acid decarboxylase is a pyridoxal 5-phosphate (PLP)-dependent enzyme that catalyzes the decarboxylation of 5-hydroxy-L-tryptophan to the indoleamine serotonin [PMID 1540578]. Serotonin N-acetyltransferase catalyzes the N-acetylation of serotonin to N-acetylserotonin, the rate-limiting step in melatonin synthesis. It is this enzyme which controls the circadian rhythm of melatonin production by the pineal gland. In all vertebrates, enzyme activity is highest at night time and activity decreases very rapidly upon exposure to light [PMID 9238858]. Rhythms in the mammalian pineal gland are set by afferent information derived from the endogenous clock in the hypothalamic suprachiasmatic nucleus (SCN). Acetylserotonin O-methyltransferase is the last enzyme of the melatonin biosynthesis pathway, catalyzing the transfer of a methyl group from S-adenosyl-L-methionine onto N-acetyl-serotonin, to produce melatonin. Melatonin levels are under strong genetic influence and have heterogeneous expression among individuals [PMID 21517957]. Abnormal melatonin synthesis has been reported as a risk factor for a variety of medical conditions, such as diabetes and psychiatric disorders [PMID 18516223].

Reaction steps:
1. (6R)-L-erythro-5,6,7,8-tetrahydrobiopterin + L-tryptophan + dioxygen => 5-hydroxy-L-tryptophan + 4a-hydroxy-L-erythro-5,6,7,8-tetrahydrobiopterin (EC 1.14.16.4; TRYPTOPHAN-5-MONOOXYGENASE-RXN)
   no enzyme is linked to this step in the database
2. 5-hydroxy-L-tryptophan + H+ => serotonin + CO2 (EC 4.1.1.28; RXN3DJ-170)
   no enzyme is linked to this step in the database
3. acetyl-CoA + serotonin => H+ + coenzyme A + N-acetyl-serotonin (EC 2.3.1.87; RXN3DJ-35528)
   no enzyme is linked to this step in the database
4. S-adenosyl-L-methionine + N-acetyl-serotonin => H+ + S-adenosyl-L-homocysteine + melatonin (EC 2.1.1.4; ACETYLSEROTONIN-O-METHYLTRANSFERASE-RXN)
   enzyme: hydroxyindole O-methyltransferase, encoded by PAV_CO4006417.1_G010.1.MK, PAV_SC0000373.1_G1000.1.BR, PAV_SC0000373.1_G1010.1.MK, PAV_SC0000373.1_G1020.1.BR, PAV_SC0000373.1_G1040.1.MK, PAV_SC0000373.1_G980.1.BR, PAV_SC0000373.1_G990.1.MK

Genes (7): PAV_CO4006417.1_G010.1.MK, PAV_SC0000373.1_G1000.1.BR, PAV_SC0000373.1_G1010.1.MK, PAV_SC0000373.1_G1020.1.BR, PAV_SC0000373.1_G1040.1.MK, PAV_SC0000373.1_G980.1.BR, PAV_SC0000373.1_G990.1.MK
